Lipid IV(A) biosynthesis in Megasphaera geminata F0357

Class: Glycolipid biosynthesis. Proteins placed by automatic annotation (unreviewed entries).

Sub-pathway: lipid IV(A) from (3R)-3-hydroxytetradecanoyl-[acyl-carrier-protein] and UDP-N-acetyl-alpha-D-glucosamine
Step 1 of 6: acyl-[acyl-carrier-protein]--UDP-N-acetylglucosamine O-acyltransferase (EC 2.3.1.129). Genes: lpxA (HMPREF0080_01152, G9YHL8)
  a (3R)-hydroxyacyl-[ACP] + UDP-N-acetyl-alpha-D-glucosamine = a UDP-3-O-[(3R)-3-hydroxyacyl]-N-acetyl-alpha-D-glucosamine + holo-[ACP] [RHEA:67812]
Step 2 of 6: UDP-3-O-acyl-N-acetylglucosamine deacetylase (EC 3.5.1.108). Genes: lpxC (HMPREF0080_01150, G9YHL6)
  a UDP-3-O-[(3R)-3-hydroxyacyl]-N-acetyl-alpha-D-glucosamine + H2O = a UDP-3-O-[(3R)-3-hydroxyacyl]-alpha-D-glucosamine + acetate [RHEA:67816]
Step 6 of 6: tetraacyldisaccharide 4'-kinase (EC 2.7.1.130). Genes: lpxK (HMPREF0080_00399, G9YFI7)
  a lipid A disaccharide + ATP = a lipid IVA + ADP + H(+) [RHEA:67840]
